Organism: Basfia succiniciproducens JF4016, genome GCF_011455875.1 (Gammaproteobacteria); 5 of 13 orthologous groups of one pathway present.

- GadA, Aspartate 1-decarboxylase (COG0076; EC 4.1.1.11): A4G13_RS01910 (WP_090654772.1, 511 aa)
  L-aspartate + H(+) = beta-alanine + CO2
- CoaA, Pantothenate kinase (COG1072; EC 2.7.1.33): A4G13_RS07980 (WP_090655825.1, 315 aa)
  (R)-pantothenate + ATP = (R)-4'-phosphopantothenate + ADP + H(+)
- CoaBC, Phosphopantothenoylcysteine synthetase (COG0452; EC 4.1.1.36;EC 6.3.2.5): A4G13_RS07005 (WP_041640018.1, 401 aa)
  N-[(R)-4-phosphopantothenoyl]-L-cysteine + H(+) = (R)-4'-phosphopantetheine + CO2; (R)-4'-phosphopantothenate + L-cysteine + CTP = N-[(R)-4-phosphopantothenoyl]-L-cysteine + CMP + diphosphate + H(+)
- CoaD, Phosphopantetheine adenylyltransferase (COG0669; EC 2.7.7.3): A4G13_RS07050 (WP_090656224.1, 159 aa)
  (R)-4'-phosphopantetheine + ATP + H(+) = 3'-dephospho-CoA + diphosphate
- CoaE, Dephospho-CoA kinase (COG0237; EC 2.7.1.24): A4G13_RS10265 (WP_090654048.1, 214 aa)
  3'-dephospho-CoA + ATP = ADP + CoA + H(+)
Not found in this genome: PanB (COG0413), PanE (COG1893), PanD (COG0853), PanC (COG0414), aPPS (COG1701), PanK (COG5146), PoK (COG1829), CAB4 (COG1019)

Pathway or system: Pantothenate/CoA biosynthesis.
